MapMan bin: DNA damage response > base excision repair (BER) > apurinic/apyrimidinic (AP) endonuclease activities
Species: Glycine max
Database: MapMan bin assignment (MapMan store resource 533)
Identifier: 14.5.10
Parent bin: DNA damage response > base excision repair (BER)
Child terms with annotated genes: DNA damage response > base excision repair (BER) > apurinic/apyrimidinic (AP) endonuclease activities > AP-endonuclease (APE1) (1); DNA damage response > base excision repair (BER) > apurinic/apyrimidinic (AP) endonuclease activities > AP-endonuclease (APE2) (2); DNA damage response > base excision repair (BER) > apurinic/apyrimidinic (AP) endonuclease activities > AP-endonuclease (ARP) (1)

DNA damage response > base excision repair (BER) > apurinic/apyrimidinic (AP) endonuclease activities > AP-endonuclease (APE1) (1):
- LOC100817167 (DNA-(apurinic or apyrimidinic site) endonuclease)

DNA damage response > base excision repair (BER) > apurinic/apyrimidinic (AP) endonuclease activities > AP-endonuclease (APE2) (2):
- glyma.16g128400
- LOC100781120 (DNA-(apurinic or apyrimidinic site) endonuclease 2)

DNA damage response > base excision repair (BER) > apurinic/apyrimidinic (AP) endonuclease activities > AP-endonuclease (ARP) (1):
LOC100776653
